One subsystem of Path2Models BMID000000140910, a genome-scale metabolic model of Physcomitrella patens subsp. patens: 49 reactions and 108 genes.
The model assigns no subsystems; reactions are grouped by the KEGG pathway of their KEGG reaction, so a group may be only a fragment of its pathway. Arrows are two-way because the pipeline did not curate directions.

1. GDP-L-fucose:NADP+ 4-oxidoreductase (3,5-epimerizing), EC 1.1.1.271
   H(+) + GDP-4-dehydro-6-deoxy-alpha-D-mannose(2-) + NADPH <=> GDP-beta-L-fucose(2-) + NADP(+)  (intracellular)
   Genes: PHYPADRAFT_197412

2. UDP-L-rhamnose:NADP+ 4-oxidoreductase (3,5-epimerizing), EC 1.1.1.-
   H(+) + UDP-4-dehydro-6-deoxy-D-glucose(2-) + NADPH <=> NADP(+) + UDP-L-rhamnose(2-)  (intracellular)
   Genes: PHYPADRAFT_108695 or PHYPADRAFT_96598

3. GDP-mannose 4,6-hydro-lyase (GDP-4-dehydro-6-deoxy-D-mannose-forming), EC 4.2.1.47
   H2O + GDP-4-dehydro-6-deoxy-alpha-D-mannose(2-) <=> GDP-alpha-D-mannose  (intracellular)
   Genes: PHYPADRAFT_141365 or PHYPADRAFT_227754 or PHYPADRAFT_232551 or PHYPADRAFT_63133

4. GTP:alpha-D-mannose-1-phosphate guanylyltransferase, EC 2.7.7.13
   H(+) + GTP + alpha-D-mannose 1-phosphate(2-) <=> diphosphate(3-) + GDP-alpha-D-mannose  (intracellular)
   Genes: PHYPADRAFT_117039 or PHYPADRAFT_174644 or PHYPADRAFT_180753 or PHYPADRAFT_198340 or PHYPADRAFT_215432

5. GDP-mannose 3,5-epimerase, EC 5.1.3.18
   GDP-alpha-D-mannose <=> GDP-beta-L-galactose  (intracellular)
   Genes: PHYPADRAFT_170239

6. R07672, EC 5.1.3.-, 5.1.3.18
   GDP-alpha-D-mannose <=> GDP-L-gulose  (intracellular)
   Genes: PHYPADRAFT_170239

7. GDP:D-mannose-1-phosphate guanylyltransferase, EC 2.7.7.22
   H(+) + GDP-alpha-D-mannose + phosphate <=> H(+) + GDP(2-) + alpha-D-mannose 1-phosphate(2-)  (intracellular)
   Genes: PHYPADRAFT_117039 or PHYPADRAFT_174644 or PHYPADRAFT_180753 or PHYPADRAFT_198340 or PHYPADRAFT_215432

8. D-mannose 6-phosphate 1,6-phosphomutase, EC 5.4.2.8
   alpha-D-mannose 1-phosphate(2-) <=> D-mannopyranose 6-phosphate(2-)  (intracellular)
   Genes: PHYPADRAFT_234483

9. ATP:D-mannose 6-phosphotransferase, EC 2.7.1.1, 2.7.1.7
   H(+) + D-mannopyranose 6-phosphate(2-) + ADP <=> D-mannopyranose + ATP  (intracellular)
   Genes: PHYPADRAFT_228844 or PHYPADRAFT_228857 or PHYPADRAFT_228858 or PHYPADRAFT_228859 or PHYPADRAFT_228860 or PHYPADRAFT_228861 or PHYPADRAFT_228862 or PHYPADRAFT_228864 or PHYPADRAFT_235449

10. Protein-N(pai)-phosphohistidine:sugar N(pai)-phosphotransferase, EC 2.7.1.69
   2 H(+) + D-mannopyranose 6-phosphate(2-) + Protein histidine <=> D-mannopyranose + Protein N(pi)-phospho-L-histidine  (intracellular)
   Genes: PHYPADRAFT_228844 or PHYPADRAFT_228857 or PHYPADRAFT_228858 or PHYPADRAFT_228859 or PHYPADRAFT_228860 or PHYPADRAFT_228861 or PHYPADRAFT_228862 or PHYPADRAFT_228864 or PHYPADRAFT_235449

11. D-mannose-6-phosphate aldose-ketose-isomerase, EC 5.3.1.8
   beta-D-fructofuranose 6-phosphate(2-) <=> D-mannopyranose 6-phosphate(2-)  (intracellular)
   Genes: PHYPADRAFT_168973 or PHYPADRAFT_176166

12. UTP:alpha-D-glucose-1-phosphate uridylyltransferase, EC 2.7.7.9
   H(+) + diphosphate(3-) + UDP-D-glucose(2-) <=> H(+) + UTP (3-) + alpha-D-glucose 1-phosphate(2-)  (intracellular)
   Genes: PHYPADRAFT_171263 or PHYPADRAFT_179979

13. alpha-D-Glucose 1-phosphate 1,6-phosphomutase, EC 5.4.2.10, 5.4.2.2, 5.4.2.5, 5.4.2.6, 5.4.2.8
   alpha-D-glucose 6-phosphate(2-) <=> alpha-D-glucose 1-phosphate(2-)  (intracellular)
   Genes: PHYPADRAFT_107070 or PHYPADRAFT_107844 or PHYPADRAFT_174121 or PHYPADRAFT_191802

14. UDP-glucose:alpha-D-galactose-1-phosphate uridylyltransferase, EC 2.7.7.12
   alpha-D-galactose 1-phosphate(2-) + UDP-D-glucose(2-) <=> alpha-D-glucose 1-phosphate(2-) + UDP-alpha-D-galactose  (intracellular)
   Genes: PHYPADRAFT_183445

15. ATP:alpha-D-glucose-1-phosphate adenylyltransferase, EC 2.7.7.27
   H(+) + ATP + alpha-D-glucose 1-phosphate(2-) <=> diphosphate(3-) + ADP-D-glucose  (intracellular)
   Genes: PHYPADRAFT_108225 or PHYPADRAFT_110579 or PHYPADRAFT_111529 or PHYPADRAFT_132698 or PHYPADRAFT_146006 or PHYPADRAFT_153167 or PHYPADRAFT_153672 or PHYPADRAFT_179535 or PHYPADRAFT_184719 or PHYPADRAFT_54996 or PHYPADRAFT_64229 or PHYPADRAFT_88846

16. UTP:1-phospho-alpha-D-glucuronate uridylyltransferase, EC 2.7.7.44, 2.7.7.64
   H(+) + diphosphate(3-) + UDP-alpha-D-glucuronate(3-) <=> H(+) + 1-phosphonato-alpha-D-glucuronate(3-) + UTP (3-)  (intracellular)
   Genes: PHYPADRAFT_196551

17. ATP:D-glucuronate 1-phosphotransferase, EC 2.7.1.43
   H(+) + 1-phosphonato-alpha-D-glucuronate(3-) + ADP <=> D-glucopyranuronate + ATP  (intracellular)
   Genes: PHYPADRAFT_104659

18. UTP:N-acetyl-alpha-D-glucosamine-1-phosphate uridylyltransferase, EC 2.7.7.23
   H(+) + diphosphate(3-) + UDP-N-acetyl-alpha-D-glucosamine(2-) <=> H(+) + UTP (3-) + N-acetyl-alpha-D-glucosamine 1-phosphate(2-)  (intracellular)
   Genes: PHYPADRAFT_111740 or PHYPADRAFT_203101

19. N-Acetyl-D-glucosamine 1-phosphate 1,6-phosphomutase, EC 5.4.2.3
   N-acetyl-D-glucosamine 6-phosphate <=> N-acetyl-alpha-D-glucosamine 1-phosphate(2-)  (intracellular)
   Genes: PHYPADRAFT_221293

20. UTP:beta-L-arabinose-1-phosphate uridylyltransferase, EC 2.7.7.37, 2.7.7.64
   H(+) + diphosphate(3-) + UDP-L-arabinose(2-) <=> H(+) + UTP (3-) + beta-L-arabinose 1-phosphate(2-)  (intracellular)
   Genes: PHYPADRAFT_196551

21. ATP:L-arabinose 1-phosphotransferase, EC 2.7.1.46
   H(+) + beta-L-arabinose 1-phosphate(2-) + ADP <=> ATP + L-arabinopyranose  (intracellular)
   Genes: PHYPADRAFT_109068

22. alpha-L-arabinan arabinofuranohydrolase, EC 3.2.1.55
   H2O + Arabinan <=> L-arabinopyranose + Arabinan  (intracellular)
   Genes: PHYPADRAFT_150483 or PHYPADRAFT_232568

23. UTP:alpha-D-galactose-1-phosphate uridylyltransferase, EC 2.7.7.10
   H(+) + diphosphate(3-) + UDP-alpha-D-galactose <=> H(+) + UTP (3-) + alpha-D-galactose 1-phosphate(2-)  (intracellular)
   Genes: PHYPADRAFT_183445

24. ATP:D-galactose 1-phosphotransferase, EC 2.7.1.6
   H(+) + alpha-D-galactose 1-phosphate(2-) + ADP <=> ATP + D-galactopyranose  (intracellular)
   Genes: PHYPADRAFT_160275 or PHYPADRAFT_186065

25. UDP-glucose 4-epimerase, EC 5.1.3.2
   UDP-D-glucose(2-) <=> UDP-alpha-D-galactose  (intracellular)
   Genes: PHYPADRAFT_110983 or PHYPADRAFT_144901 or PHYPADRAFT_167038 or PHYPADRAFT_168734 or PHYPADRAFT_187084 or PHYPADRAFT_224094

26. ATP:6-deoxy-L-galactose 1-phosphotransferase, EC 2.7.1.52
   H(+) + beta-L-fucose 1-phosphate(2-) + ADP <=> ATP + L-fucose  (intracellular)
   Genes: PHYPADRAFT_171137

27. UDP-D-galacturonate:1,4-alpha-poly-D-galacturonate 4-alpha-D-galacturonosyltransferase, EC 2.4.1.43
   UDP + a pectin <=> UDP-alpha-D-galacturonate  (intracellular)
   Genes: PHYPADRAFT_146923 or PHYPADRAFT_175027 or PHYPADRAFT_176352 or PHYPADRAFT_211664 or PHYPADRAFT_68313

28. UDP-glucuronate 4-epimerase, EC 5.1.3.6
   UDP-alpha-D-galacturonate <=> UDP-alpha-D-glucuronate(3-)  (intracellular)
   Genes: PHYPADRAFT_165615 or PHYPADRAFT_166362 or PHYPADRAFT_179857 or PHYPADRAFT_55001 or PHYPADRAFT_55414 or PHYPADRAFT_56808

29. UDP-glucose:NAD+ 6-oxidoreductase, EC 1.1.1.22
   H2O + UDP-D-glucose(2-) + 2 NAD(+) <=> 3 H(+) + 2 NADH(2-) + UDP-alpha-D-glucuronate(3-)  (intracellular)
   Genes: PHYPADRAFT_189559 or PHYPADRAFT_208903 or PHYPADRAFT_225811 or PHYPADRAFT_226507

30. NADH:ferricytochrome-b5 oxidoreductase, EC 1.6.2.2
   2 ferrocytochrome b5 + NAD(+) <=> NADH(2-) + 2 ferricytochrome b5  (intracellular)
   Genes: PHYPADRAFT_115361 or PHYPADRAFT_127206 or PHYPADRAFT_218930

31. UDP-D-glucuronate carboxy-lyase (UDP-D-apiose-forming), EC 4.1.1.-
   H(+) + UDP-alpha-D-glucuronate(3-) <=> CO(2) + UDP-D-apiose(2-)  (intracellular)
   Genes: PHYPADRAFT_61449

32. UDP-D-glucuronate carboxy-lyase (UDP-D-xylose-forming), EC 4.1.1.35
   H(+) + UDP-alpha-D-glucuronate(3-) <=> CO(2) + UDP-alpha-D-xylose  (intracellular)
   Genes: PHYPADRAFT_61449

33. UDP-L-arabinose 4-epimerase, EC 5.1.3.5
   UDP-alpha-D-xylose <=> UDP-L-arabinose(2-)  (intracellular)
   Genes: PHYPADRAFT_140337 or PHYPADRAFT_56469

34. N-Acetylneuraminate 9-phosphate phosphohydrolase, EC 3.1.3.29
   H2O + N-acetylneuraminate-9-phosphate <=> N-acetylneuraminate + phosphate  (intracellular)
   Genes: PHYPADRAFT_170201

35. acetyl-CoA:D-glucosamine-6-phosphate N-acetyltransferase, EC 2.3.1.4
   H(+) + CoA + N-acetyl-D-glucosamine 6-phosphate <=> acetyl-CoA(4-) + 2-ammonio-2-deoxy-D-glucopyranose 6-phosphate(1-)  (intracellular)
   Genes: PHYPADRAFT_206554

36. L-glutamine:D-fructose-6-phosphate isomerase (deaminating), EC 2.6.1.16
   L-glutamine zwitterion + beta-D-fructofuranose 6-phosphate(2-) <=> 2-ammonio-2-deoxy-D-glucopyranose 6-phosphate(1-) + L-glutamate  (intracellular)
   Genes: PHYPADRAFT_217261 or PHYPADRAFT_60955

37. ATP:D-glucosamine 6-phosphotransferase, EC 2.7.1.1, 2.7.1.59, 2.7.1.8
   H(+) + 2-ammonio-2-deoxy-D-glucopyranose 6-phosphate(1-) + ADP <=> ATP + 2-ammonio-2-deoxy-D-glucopyranose  (intracellular)
   Genes: PHYPADRAFT_228844 or PHYPADRAFT_228857 or PHYPADRAFT_228858 or PHYPADRAFT_228859 or PHYPADRAFT_228860 or PHYPADRAFT_228861 or PHYPADRAFT_228862 or PHYPADRAFT_228864 or PHYPADRAFT_235449

38. D-glucosamine-6-phosphate aminohydrolase (ketol isomerizing), EC 3.5.99.6
   H2O + 2-ammonio-2-deoxy-D-glucopyranose 6-phosphate(1-) <=> NH4(+) + beta-D-fructofuranose 6-phosphate(2-)  (intracellular)
   Genes: PHYPADRAFT_217261 or PHYPADRAFT_60955

39. alpha-D-Glucose 6-phosphate ketol-isomerase, EC 5.3.1.9
   beta-D-fructofuranose 6-phosphate(2-) <=> alpha-D-glucose 6-phosphate(2-)  (intracellular)
   Genes: PHYPADRAFT_115897 or PHYPADRAFT_125345 or PHYPADRAFT_145746 or PHYPADRAFT_180360 or PHYPADRAFT_198839

40. ATP:alpha-D-glucose 6-phosphotransferase, EC 2.7.1.1, 2.7.1.2
   H(+) + alpha-D-glucose 6-phosphate(2-) + ADP <=> ATP + alpha-D-glucose  (intracellular)
   Genes: PHYPADRAFT_228844 or PHYPADRAFT_228857 or PHYPADRAFT_228858 or PHYPADRAFT_228859 or PHYPADRAFT_228860 or PHYPADRAFT_228861 or PHYPADRAFT_228862 or PHYPADRAFT_228864 or PHYPADRAFT_235449

41. Polyphosphate:D-glucose 6-phosphotransferase, EC 2.7.1.63
   an oligophosphate + alpha-D-glucose <=> an oligophosphate + alpha-D-glucose 6-phosphate(2-)  (intracellular)
   Genes: PHYPADRAFT_228844 or PHYPADRAFT_228857 or PHYPADRAFT_228858 or PHYPADRAFT_228859 or PHYPADRAFT_228860 or PHYPADRAFT_228861 or PHYPADRAFT_228862 or PHYPADRAFT_228864 or PHYPADRAFT_235449

42. ATP:D-fructose 6-phosphotransferase, EC 2.7.1.1, 2.7.1.4
   H(+) + ADP + beta-D-fructofuranose 6-phosphate(2-) <=> beta-D-fructofuranose + ATP  (intracellular)
   Genes: PHYPADRAFT_228844 or PHYPADRAFT_228857 or PHYPADRAFT_228858 or PHYPADRAFT_228859 or PHYPADRAFT_228860 or PHYPADRAFT_228861 or PHYPADRAFT_228862 or PHYPADRAFT_228864 or PHYPADRAFT_235449 or PHYPADRAFT_105010 or PHYPADRAFT_121587 or PHYPADRAFT_146802 or PHYPADRAFT_148351 or PHYPADRAFT_189035 or PHYPADRAFT_56066

43. N-Acetyl-D-glucosamine-6-phosphate amidohydrolase, EC 3.5.1.25
   H2O + N-acetyl-D-glucosamine 6-phosphate <=> acetate + 2-ammonio-2-deoxy-D-glucopyranose 6-phosphate(1-)  (intracellular)
   Genes: PHYPADRAFT_206554

44. UDP-6-sulfo-6-deoxyglucose sulfohydrolase, EC 3.13.1.1
   H2O + UDP-alpha-D-6-sulfoquinovose <=> UDP-D-glucose(2-) + HSO(3)(-)  (intracellular)
   Genes: PHYPADRAFT_126164

45. UDP-glucose 4,6-hydro-lyase (UDP-4-dehydro-6-deoxy-D-glucose-forming), EC 4.2.1.76
   H2O + UDP-4-dehydro-6-deoxy-D-glucose(2-) <=> UDP-D-glucose(2-)  (intracellular)
   Genes: PHYPADRAFT_131347 or PHYPADRAFT_142629 or PHYPADRAFT_142707 or PHYPADRAFT_147638

46. chitobiose N-acetylglucosaminohydrolase, EC 3.2.1.52
   N,N'-diacetylchitobiose + H2O <=> 2 N-acetyl-D-glucosamine  (intracellular)
   Genes: PHYPADRAFT_128384

47. D-Mannitol:NAD+ 2-oxidoreductase, EC 3.2.1.14
   H2O + chitin <=> N-acetyl-D-glucosamine + chitin  (intracellular)
   Genes: PHYPADRAFT_138151 or PHYPADRAFT_150026 or PHYPADRAFT_153222 or PHYPADRAFT_219988 or PHYPADRAFT_55609

48. [1,4-(N-Acetyl-beta-D-glucosaminyl)]n glycanohydrolase, EC 3.2.1.14
   H2O + chitin <=> N-acetyl-D-glucosaminide + chitin  (intracellular)
   Genes: PHYPADRAFT_138151 or PHYPADRAFT_150026 or PHYPADRAFT_153222 or PHYPADRAFT_219988 or PHYPADRAFT_55609

49. UDP-4-dehydro-6-deoxy-glucose 3,5-epimerase, EC 1.1.1.-, 5.1.3.-
   UDP-4-dehydro-6-deoxy-D-glucose(2-) <=> UDP-4-dehydro-6-deoxy-D-glucose(2-)  (intracellular)
   Genes: PHYPADRAFT_108695 or PHYPADRAFT_96598

Subsystem: Amino sugar and nucleotide sugar metabolism